Putrescine degradation in Eudyptula minor

Class: Amine and polyamine degradation. Proteins placed by automatic annotation (unreviewed entries).

Sub-pathway: N-acetylputrescine from putrescine
Step 1 of 1: diamine N-acetyltransferase (EC 2.3.1.57). Genes: SAT1 (FQV19_0013896, A0A8J4K5K4)
  an alkane-alpha,omega-diamine + acetyl-CoA = an N-acetylalkane-alpha,omega-diamine + CoA + H(+) [RHEA:11116]
  spermidine + acetyl-CoA = N(1)-acetylspermidine + CoA + H(+) [RHEA:28150]
  spermine + acetyl-CoA = N(1)-acetylspermine + CoA + H(+) [RHEA:33099]
